Pathway: Carbon fixation in photosynthetic organisms - Gemmatirosa kalamazoonensis
KEGG pathway gba00710
Organism: Gemmatirosa kalamazoonensis (Prokaryotes > Bacteria > Gemmatimonadota > Gemmatirosa)
The steps and any description are KEGG's general ones. This genome's genes are matched to them by orthology.
Class: Metabolism > Energy metabolism

## CAM (Crassulacean acid metabolism), dark (module M00168, complete in this genome)
1. Phosphoenolpyruvate + CO2 => Oxaloacetate. Orthophosphate + Oxaloacetate <=> H2O + Phosphoenolpyruvate + CO2 (R00345, EC 4.1.1.31). Catalysed by phosphoenolpyruvate carboxylase: J421_4060.
2. Oxaloacetate => (S)-Malate. (S)-Malate + NAD+ <=> Oxaloacetate + NADH + H+ (R00342, EC 1.1.1.37). Catalysed by malate dehydrogenase: J421_3301.

## CAM (Crassulacean acid metabolism), light (module M00169, complete in this genome)
1. (S)-Malate <=> Pyruvate + CO2. (S)-Malate + NADP+ <=> Pyruvate + CO2 + NADPH + H+ (R00216, EC 1.1.1.40). Catalysed by malate dehydrogenase (oxaloacetate-decarboxylating)(NADP+): J421_3771.
2. Pyruvate => Phosphoenolpyruvate. ATP + Pyruvate + Orthophosphate <=> AMP + Phosphoenolpyruvate + Diphosphate (R00206, EC 2.7.9.1). Catalysed by pyruvate, orthophosphate dikinase: J421_3382.

## Reductive pentose phosphate cycle (Calvin cycle) (module M00165, partly present)
1. CO2 + D-Ribulose 1,5-bisphosphate => 3-Phospho-D-glycerate. Reaction R00024. No gene is listed for this step.
2. 3-Phospho-D-glycerate => 3-Phospho-D-glyceroyl phosphate. ATP + 3-Phospho-D-glycerate <=> ADP + 3-Phospho-D-glyceroyl phosphate (R01512, EC 2.7.2.3). Catalysed by phosphoglycerate kinase: J421_3309.
3. 3-Phospho-D-glyceroyl phosphate => D-Glyceraldehyde 3-phosphate. D-Glyceraldehyde 3-phosphate + Orthophosphate + NAD+ <=> 3-Phospho-D-glyceroyl phosphate + NADH + H+ (R01061, EC 1.2.1.12). Catalysed by glyceraldehyde 3-phosphate dehydrogenase (phosphorylating): J421_3310.
4. D-Glyceraldehyde 3-phosphate <=> Glycerone phosphate (R01015, EC 5.3.1.1). Catalysed by triosephosphate isomerase (TIM): J421_3308.
5. D-Glyceraldehyde 3-phosphate + Glycerone phosphate => D-Fructose 1,6-bisphosphate. D-Fructose 1,6-bisphosphate <=> Glycerone phosphate + D-Glyceraldehyde 3-phosphate (R01068, EC 4.1.2.13). Catalysed by fructose-bisphosphate aldolase, class II: J421_2874.
6. D-Fructose 1,6-bisphosphate => D-Fructose 6-phosphate. D-Fructose 1,6-bisphosphate + H2O <=> D-Fructose 6-phosphate + Orthophosphate (R00762, EC 3.1.3.11). Catalysed by fructose-1,6-bisphosphatase I: J421_3106.
7. D-Fructose 6-phosphate + D-Glyceraldehyde 3-phosphate <=> D-Erythrose 4-phosphate + D-Xylulose 5-phosphate (R01067, EC 2.2.1.1). Catalysed by transketolase: J421_1532.
8. D-Erythrose 4-phosphate + Glycerone phosphate => Sedoheptulose 1,7-bisphosphate. Sedoheptulose 1,7-bisphosphate <=> Glycerone phosphate + D-Erythrose 4-phosphate (R01829, EC 4.1.2.13). Catalysed by fructose-bisphosphate aldolase, class II: J421_2874.
9. From the product of step 7: D-Erythrose 4-phosphate + D-Fructose 6-phosphate => Sedoheptulose 7-phosphate + D-Glyceraldehyde 3-phosphate. Sedoheptulose 7-phosphate + D-Glyceraldehyde 3-phosphate <=> D-Erythrose 4-phosphate + D-Fructose 6-phosphate (R08575, EC 2.2.1.2). Catalysed by transaldolase: J421_2867, J421_3370, J421_5675.
10. From the product of step 8: Sedoheptulose 1,7-bisphosphate => Sedoheptulose 7-phosphate. Reaction R01845. No gene is listed for this step.
11. Sedoheptulose 7-phosphate + D-Glyceraldehyde 3-phosphate <=> D-Ribose 5-phosphate + D-Xylulose 5-phosphate (R01641, EC 2.2.1.1). Catalysed by transketolase: J421_1532.
12. D-Ribose 5-phosphate <=> D-Ribulose 5-phosphate (R01056, EC 5.3.1.6). Catalysed by ribose 5-phosphate isomerase A: J421_1404.
13. From the product of step 11: D-Xylulose 5-phosphate => D-Ribulose 5-phosphate. D-Ribulose 5-phosphate <=> D-Xylulose 5-phosphate (R01529, EC 5.1.3.1). Catalysed by ribulose-phosphate 3-epimerase: J421_2563.
14. D-Ribulose 5-phosphate => D-Ribulose 1,5-bisphosphate. Reaction R01523. No gene is listed for this step.

## Further reactions
- Oxaloacetate => Phosphoenolpyruvate. ATP + Oxaloacetate <=> ADP + Phosphoenolpyruvate + CO2 (R00341, EC 4.1.1.49). Catalysed by phosphoenolpyruvate carboxykinase (ATP): J421_3772.

## Modules complete in this genome
- CAM (Crassulacean acid metabolism), dark (M00168)
- CAM (Crassulacean acid metabolism), light (M00169)
